# Cobalamin transport and metabolism - Pseudobacillus badius
KEGG pathway bbad04980
Organism: Pseudobacillus badius (Prokaryotes > Bacteria > Bacilli > Pseudobacillus)
The steps and any description are KEGG's general ones. This genome's genes are matched to them by orthology.
Class: Organismal Systems > Digestive system

[Interactions and regulation (reference wiring, genes placed by orthology)]
  Key: -> activation, -| inhibition, => induced expression, =| repressed expression, --- binding, -+- dissociation, ..> indirect effect, -/- lost interaction, ... state change.
  K7T73_03040 [MMAB] -> Cob(II)alamin (binding/association)
  Cobamide coenzyme -> scpA/K7T73_12045 [MUT]
  Cobamide coenzyme --- meaB
  meaB --- scpA/K7T73_12045 [MUT]

[Genes]
  K7T73_03040: cob(I)yrinic acid a,c-diamide adenosyltransferase [K00798; EC 2.5.1.17]
  meaB (K7T73_12035): methylmalonyl Co-A mutase-associated GTPase MeaB [K07588; EC 3.6.5.-]
  scpA (K7T73_12040): methylmalonyl-CoA mutase [K01847; EC 5.4.99.2]
  K7T73_12045: methylmalonyl-CoA mutase [K01847; EC 5.4.99.2]
  metH (K7T73_03115): methionine synthase [K00548; EC 2.1.1.13]
